DTTP biosynthesis in Malaciobacter pacificus

Class: Pyrimidine metabolism. Proteins placed by automatic annotation (unreviewed entries).

Member: thymidylate synthase (EC 2.1.1.45). Genes: thyA (APAC_2228, A0A5C2HAB0)
  dUMP + (6R)-5,10-methylene-5,6,7,8-tetrahydrofolate = 7,8-dihydrofolate + dTMP [RHEA:12104]
